Organism: Polynucleobacter wuianus. Proteins placed by automatic annotation (unreviewed entries).

Sub-pathway: CO(2) and NH(3) from urea (urease route)
Step 1 of 1: urease (EC 3.5.1.5). Genes: ureA (A8O14_08765, A0A191UGN7), ureC (A8O14_08780, A0A191UGQ9), ureB (A8O14_08775, A0A191UGX6)
  urea + 2 H2O + H(+) = hydrogencarbonate + 2 NH4(+) [RHEA:20557]

Pathway: urea degradation (nitrogen metabolism) in Polynucleobacter wuianus.
